Pathway: alpha-Linolenic acid metabolism - Watersipora subatra (red ripple bryozoan)
KEGG pathway wsb00592
Organism: Watersipora subatra (red ripple bryozoan) (Eukaryotes > Animals > other Protostomes > Bryozoa)
Derived from the reference map by orthology, which does not show that the pathway is active here.
Only part of this genome's gene assignments is listed here.
Class: Metabolism > Lipid metabolism

[Reactions]
  OPC8-CoA => trans-2-Enoyl-OPC8-CoA. OPC8-CoA + FAD <=> trans-2-Enoyl-OPC8-CoA + FADH2 (R07888, EC 1.3.3.6). Catalysed by acyl-CoA oxidase: 137387080, 137403608.
  OPC6-CoA => trans-2-Enoyl-OPC6-CoA. OPC6-CoA + FAD <=> trans-2-Enoyl-OPC6-CoA + FADH2 (R07892, EC 1.3.3.6). Catalysed by acyl-CoA oxidase: 137387080, 137403608.
  OPC4-CoA => trans-2-Enoyl-OPC4-CoA. OPC4-CoA + FAD <=> trans-2-Enoyl-OPC4-CoA + FADH2 (R07896, EC 1.3.3.6). Catalysed by acyl-CoA oxidase: 137387080, 137403608.
